A KEGG organism pathway
Organism: Bubalus kerabau (carabao) (Eukaryotes > Animals > Mammals > Artiodactyla)
The steps and any description are KEGG's general ones. This genome's genes are matched to them by orthology.
Only part of this genome's gene assignments is listed here.

Interactions and regulation (reference wiring, genes placed by orthology)
- Key: -> activation, -| inhibition, => induced expression, =| repressed expression, --- binding, -+- dissociation, ..> indirect effect, -/- lost interaction, ... state change.
- TGFBR1/TGFBR2 phosphorylates SMAD2/SMAD3
- the complex of SH3KBP1 + SH3GL1 group (SH3GL1, SH3GL3, SH3GL2, SH3GLB1) + CBL/CBLC --- EGFR group (EGFR, PDGFRA, FGFR2, FGFR3, FGFR4, IGF1R)
- the complex of EPN1/EPN3/EPN2 + EPS15L1/EPS15 --- EGFR group
- the complex of CLTB/CLTC + AP2A1 group (AP2A1, AP2A2, AP2B1, AP2M1, AP2S1, 129659402 [AP2M1]) --- EHD2
- CBL group (CBL, CBLC, NEDD4, NEDD4L, MDM2, TRAF6, ITCH) ubiquitinates EGFR group
- The complex of GRK1 group (GRK1, GRK7, GRK3, GRK2, GRK6, GRK5, GRK4) + ARRB1/ARRB2 phosphorylates CXCR2 group (CXCR2, CXCR4, 129634846 [CCR5], 129646751 [CXCR1])
- RHOA --- IL2RA/IL2RB
- SRC phosphorylates CAV1/CAV2/CAV3
- VPS45 --- RBSN
- RBSN --- RAB4A; EHD1
- RAB4A --- RUFY1/RUFY2
- EHD1 --- RAB11FIP5/RAB11FIP2/RAB11FIP1
- RAB11FIP5/RAB11FIP2/RAB11FIP1 --- RAB11A/129636550 [RAB11A]
- CHMP7 --- CHMP4C
- CHMP1A/CHMP1B --- CHMP2A

Genes
- PIP5K1C (129627699): 1-phosphatidylinositol-4-phosphate 5-kinase [K00889; EC 2.7.1.68]
- PIP5K1B (129650085): 1-phosphatidylinositol-4-phosphate 5-kinase [K00889; EC 2.7.1.68]
- PIP5K1A (129654749): 1-phosphatidylinositol-4-phosphate 5-kinase [K00889; EC 2.7.1.68]
- GRK1 (129624215): rhodopsin kinase [K00909; EC 2.7.11.14]
- GRK7 (129644991): rhodopsin kinase [K00909; EC 2.7.11.14]
- GRK3 (129630431): beta-adrenergic-receptor kinase [K00910; EC 2.7.11.15]
- GRK2 (129652271): beta-adrenergic-receptor kinase [K00910; EC 2.7.11.15]
- PLD1 (129643890): phospholipase D1/2 [K01115; EC 3.1.4.4]
- PLD2 (129651335): phospholipase D1/2 [K01115; EC 3.1.4.4]
- DNM1 (129623601): dynamin 1/3 [K01528; EC 3.6.5.5]
- DNM3 (129653021): dynamin 1/3 [K01528; EC 3.6.5.5]
- HRAS (129652171): GTPase HRas [K02833]
- TRAF6 (129629321): TNF receptor-associated factor 6 [K03175; EC 2.3.2.27]
- HSPA8 (129628869): heat shock 70kDa protein 1/6/8 [K03283]
- HSPA1L (129645748): heat shock 70kDa protein 1/6/8 [K03283]
- 129645751: heat shock 70kDa protein 1/6/8 [K03283]
- HSPA1B (129645753): heat shock 70kDa protein 1/6/8 [K03283]
- HSPA6 (129656605): heat shock 70kDa protein 1/6/8 [K03283]
- 129646751: C-X-C chemokine receptor type 1 [K04175]
- 129634846: C-C chemokine receptor type 5 [K04180]
- CXCR4 (129646491): C-X-C chemokine receptor type 4 [K04189]
- PARD3 (129625389): partitioning defective protein 3 [K04237]
- EGFR (129634993): epidermal growth factor receptor [K04361; EC 2.7.10.1]
- PDGFRA (129657862): platelet-derived growth factor receptor alpha [K04363; EC 2.7.10.1]
- TGFBR2 (129635368): TGF-beta receptor type-2 [K04388; EC 2.7.11.30]
- 129650209: cell division control protein 42 [K04393]
- ARRB1 (129629213): beta-arrestin [K04439]
- ARRB2 (129649378): beta-arrestin [K04439]
- SMAD2 (129636127): mothers against decapentaplegic homolog 2 [K04500]
- RHOA (129635364): Ras homolog gene family, member A [K04513]
- CLTB (129630317): clathrin light chain B [K04645]
- CLTC (129649704): clathrin heavy chain [K04646]
- TGFBR1 (129650307): TGF-beta receptor type-1 [K04674; EC 2.7.11.30]
- ZFYVE16 (129638231): MAD, mothers against decapentaplegic interacting protein [K04679]
- ZFYVE9 (129655451): MAD, mothers against decapentaplegic interacting protein [K04679]
- CBL (129628815): E3 ubiquitin-protein ligase CBL [K04707; EC 2.3.2.27]
- CXCR2 (129646753): C-X-C chemokine receptor type 2 [K05050]
- IL2RA (129625333): interleukin 2 receptor alpha [K05068]
- IL2RB (129641459): interleukin 2 receptor beta [K05069]
- IGF1R (129634393): insulin-like growth factor 1 receptor [K05087; EC 2.7.10.1]
- FGFR2 (129636486): fibroblast growth factor receptor 2 [K05093; EC 2.7.10.1]
- FGFR3 (129658179): fibroblast growth factor receptor 3 [K05094; EC 2.7.10.1]
- FGFR4 (129642136): fibroblast growth factor receptor 4 [K05095; EC 2.7.10.1]
- ITCH (129625865): E3 ubiquitin-protein ligase Itchy [K05632; EC 2.3.2.26]
- SRC (129625921): tyrosine-protein kinase Src [K05704; EC 2.7.10.2]
- GIT1 (129649544): G protein-coupled receptor kinase interactor 1 [K05737]
- ARPC5L (129623543): actin related protein 2/3 complex, subunit 5 [K05754]
- ARPC5 (129653339): actin related protein 2/3 complex, subunit 5 [K05754]
- ARPC4 (129635242): actin related protein 2/3 complex, subunit 4 [K05755]
- ARPC3 (129630024): actin related protein 2/3 complex, subunit 3 [K05756]
- ARPC1A (129637366): actin related protein 2/3 complex, subunit 1A/1B [K05757]
- ARPC1B (129637742): actin related protein 2/3 complex, subunit 1A/1B [K05757]
- ARPC2 (129646752): actin related protein 2/3 complex, subunit 2 [K05758]
- PRKCI (129643902): atypical protein kinase C iota type [K06069; EC 2.7.11.13]
- PARD6B (129626096): partitioning defective protein 6 [K06093]
- PARD6A (129631071): partitioning defective protein 6 [K06093]
- PARD6G (129635955): partitioning defective protein 6 [K06093]
- CAV1 (129659168): caveolin 1 [K06278]
- TFRC (129643660): transferrin receptor [K06503]
- IGF2R (129620232): insulin-like growth factor 2 receptor [K06564]
- MDM2 (129651287): E3 ubiquitin-protein ligase Mdm2 [K06643; EC 2.3.2.27]
- RAB4A (129657486): Ras-related protein Rab-4A [K07879]
- RAB5A (129644369): Ras-related protein Rab-5A [K07887]
- RAB5B (129649714): Ras-related protein Rab-5B [K07888]
- RAB5C (129648980): Ras-related protein Rab-5C [K07889]
- RAB22A (129625782): ras-related protein Rab-22A [K07891]
- RAB7A (129635526): Ras-related protein Rab-7A [K07897; EC 3.6.5.2]
- RAB8A (129624364): Ras-related protein Rab-8A [K07901]
- RAB10 (129623379): Ras-related protein Rab-10 [K07903]
- RAB11A (129620911): Ras-related protein Rab-11A [K07904]
- 129636550: Ras-related protein Rab-11A [K07904]
- ARF1 (129622975): ADP-ribosylation factor 1/2 [K07937]
- 129648873: ADP-ribosylation factor 1/2 [K07937]
- ARF3 (129653170): ADP-ribosylation factor 3 [K07938]
- ARF4 (129635215): ADP-ribosylation factor 4 [K07939]
- ARF6 (129621306): ADP-ribosylation factor 6 [K07941]
- GRK6 (129630796): G protein-coupled receptor kinase [K08291; EC 2.7.11.16]
- GRK5 (129636632): G protein-coupled receptor kinase [K08291; EC 2.7.11.16]
- GRK4 (129658161): G protein-coupled receptor kinase [K08291; EC 2.7.11.16]
- DNAJC6 (129655315): DnaJ homolog subfamily C member 6 [K09526]
- PML (129633823): E3 SUMO-protein ligase PML [K10054; EC 2.3.2.-]
- 129622339: F-actin-capping protein subunit alpha [K10364]
- CAPZA3 (129641431): F-actin-capping protein subunit alpha [K10364]
- CAPZA1 (129654951): F-actin-capping protein subunit alpha [K10364]
- CAPZA2 (129659166): F-actin-capping protein subunit alpha [K10364]
- CAPZB (129647114): F-actin-capping protein subunit beta [K10365]
- KIF5B (129625505): kinesin family member 5 (plus-end-directed kinesin ATPase) [K10396; EC 5.6.1.3]
- KIF5C (129646447): kinesin family member 5 (plus-end-directed kinesin ATPase) [K10396; EC 5.6.1.3]
- KIF5A (129650270): kinesin family member 5 (plus-end-directed kinesin ATPase) [K10396; EC 5.6.1.3]
- NEDD4 (129621432): E3 ubiquitin-protein ligase NEDD4 [K10591; EC 2.3.2.26]
- SH3GL1 (129627449): endophilin-A [K11247]
- SH3GL3 (129634201): endophilin-A [K11247]
- SH3GL2 (129649973): endophilin-A [K11247]
- SH3GLB1 (129655189): endophilin-B1 [K11248]
- AP2A1 (129631190): AP-2 complex subunit alpha [K11824]
- AP2A2 (129652189): AP-2 complex subunit alpha [K11824]
- AP2B1 (129649646): AP-2 complex subunit beta-1 [K11825]
- AP2M1 (129643797): AP-2 complex subunit mu-1 [K11826]
- 129659402: AP-2 complex subunit mu-1 [K11826]
- AP2S1 (129631869): AP-2 complex subunit sigma-1 [K11827]
- USP8 (129621481): ubiquitin carboxyl-terminal hydrolase 8 [K11839; EC 3.4.19.12]
- STAMBP (129622855): STAM-binding protein [K11866; EC 3.4.19.12]
- HGS (129648750): hepatocyte growth factor-regulated tyrosine kinase substrate [K12182]
- TSG101 (129652572): ESCRT-I complex subunit TSG101 [K12183]
- VPS28 (129626471): ESCRT-I complex subunit VPS28 [K12184]
- VPS37B (129630147): ESCRT-I complex subunit VPS37 [K12185]
- VPS37D (129637523): ESCRT-I complex subunit VPS37 [K12185]
- VPS37A (129643124): ESCRT-I complex subunit VPS37 [K12185]
- VPS37C (129652476): ESCRT-I complex subunit VPS37 [K12185]
- SNF8 (129649106): ESCRT-II complex subunit VPS22 [K12188]
- VPS25 (129648955): ESCRT-II complex subunit VPS25 [K12189]
- VPS36 (129624404): ESCRT-II complex subunit VPS36 [K12190]
- CHMP2A (129631255): charged multivesicular body protein 2A [K12191]
- CHMP3 (129623168): charged multivesicular body protein 3 [K12193]
- 129652931: charged multivesicular body protein 3 [K12193]
- CHMP6 (129648736): charged multivesicular body protein 6 [K12195]
- CHMP1A (129631538): charged multivesicular body protein 1 [K12197]
- CHMP1B (129635839): charged multivesicular body protein 1 [K12197]
- 129633631: charged multivesicular body protein 5 [K12198]
- CHMP5 (129650404): charged multivesicular body protein 5 [K12198]
- EHD2 (129631488): EH domain-containing protein 2 [K12469]
- SH3KBP1 (129640317): SH3 domain-containing kinase-binding protein 1 [K12470]
- EPN1 (129632522): epsin [K12471]
- EPN3 (129649147): epsin [K12471]
- EPN2 (129649202): epsin [K12471]
- EPS15L1 (129624312): epidermal growth factor receptor substrate 15 [K12472]
- EPS15 (129655465): epidermal growth factor receptor substrate 15 [K12472]
- DAB2 (129633382): disabled homolog 2 [K12475]
- EHD4 (129621262): EH domain-containing protein 4 [K12477]
- EEA1 (129655370): early endosome antigen 1 [K12478]
- VPS45 (129654793): vacuolar protein sorting-associated protein 45 [K12479]
- RABEP1 (129649407): Rab GTPase-binding effector protein 1 [K12480]
- RBSN (129635048): rabenosyn-5 [K12481]
- RUFY1 (129622601): RUN and FYVE domain-containing protein 1/2 [K12482]
- RUFY2 (129659520): RUN and FYVE domain-containing protein 1/2 [K12482]
- EHD1 (129652362): EH domain-containing protein 1 [K12483]
- RAB11FIP5 (129622866): Rab11 family-interacting protein 1/2/5 [K12484]
- RAB11FIP2 (129637055): Rab11 family-interacting protein 1/2/5 [K12484]
- RAB11FIP1 (129643016): Rab11 family-interacting protein 1/2/5 [K12484]
- SMAP1 (129619593): stromal membrane-associated protein [K12486]
- 129652984: stromal membrane-associated protein [K12486]
- SMAP2 (129655624): stromal membrane-associated protein [K12486]
- GIT2 (129630418): G protein-coupled receptor kinase interactor 2 [K12487]
- ASAP2 (129623475): Arf-GAP with SH3 domain, ANK repeat and PH domain-containing protein [K12488]
- ASAP1 (129626582): Arf-GAP with SH3 domain, ANK repeat and PH domain-containing protein [K12488]
- ASAP3 (129647068): Arf-GAP with SH3 domain, ANK repeat and PH domain-containing protein [K12488]
- ACAP2 (129643692): Arf-GAP with coiled-coil, ANK repeat and PH domain-containing protein [K12489]
- ACAP1 (129649352): Arf-GAP with coiled-coil, ANK repeat and PH domain-containing protein [K12489]
- ACAP3 (129653163): Arf-GAP with coiled-coil, ANK repeat and PH domain-containing protein [K12489]
- AGAP1 (129655743): Arf-GAP with GTPase, ANK repeat and PH domain-containing protein 1/3/4/5/6/9/11 [K12491]
- AGAP3 (129659666): Arf-GAP with GTPase, ANK repeat and PH domain-containing protein 1/3/4/5/6/9/11 [K12491]
- ARFGAP1 (129625736): ADP-ribosylation factor GTPase-activating protein 1 [K12492]
- ARFGAP2 (129627640): ADP-ribosylation factor GTPase-activating protein 2/3 [K12493]
- ARFGAP3 (129641322): ADP-ribosylation factor GTPase-activating protein 2/3 [K12493]
- PSD4 (129623158): PH and SEC7 domain-containing protein [K12494]
- PSD2 (129633359): PH and SEC7 domain-containing protein [K12494]
- PSD (129636531): PH and SEC7 domain-containing protein [K12494]
- PSD3 (129642956): PH and SEC7 domain-containing protein [K12494]
- IQSEC1 (129634859): IQ motif and SEC7 domain-containing protein [K12495]
- IQSEC2 (129639056): IQ motif and SEC7 domain-containing protein [K12495]
- IQSEC3 (129641335): IQ motif and SEC7 domain-containing protein [K12495]
- CAV2 (129659170): caveolin 2 [K12958]
- CAV3 (129635209): caveolin 3 [K12959]
- NEDD4L (129636102): E3 ubiquitin-protein ligase NEDD4-like [K13305; EC 2.3.2.26]
- CHMP7 (129650359): charged multivesicular body protein 7 [K15053]
- ACTR2 (129623255): actin-related protein 2 [K17260]
- AGAP2 (129650352): Arf-GAP with GTPase, ANK repeat and PH domain-containing protein 2 [K17848]
- SNX4 (129643647): sorting nexin-4 [K17919]
- ARAP1 (129629173): Arf-GAP with Rho-GAP domain, ANK repeat and PH domain-containing protein 1 [K18439]
- ARAP2 (129657752): Arf-GAP with Rho-GAP domain, ANK repeat and PH domain-containing protein 2 [K18440]
- CYTH2 (129631103): cytohesin [K18441]
- CYTH3 (129637238): cytohesin [K18441]
- CYTH4 (129646991): cytohesin [K18441]
- CYTH1 (129648709): cytohesin [K18441]
- ARFGEF2 (129626061): brefeldin A-inhibited guanine nucleotide-exchange protein [K18442]
- ARFGEF1 (129626752): brefeldin A-inhibited guanine nucleotide-exchange protein [K18442]
- GBF1 (129636762): Golgi-specific brefeldin A-resistance guanine nucleotide exchange factor 1 [K18443]
- WASHC1 (129643629): WASH complex subunit 1 [K18461]
- WASHC2A (129621811): WASH complex subunit 2 [K18462]
- 129643075: WASH complex subunit 3 [K18463]
- WASHC3 (129648769): WASH complex subunit 3 [K18463]
- WASHC5 (129626612): WASH complex subunit 5 [K18464]
- WASHC4 (129648158): WASH complex subunit 4 [K18465]
- VPS26A (129619623): vacuolar protein sorting-associated protein 26A/B [K18466]
- VPS26B (129627738): vacuolar protein sorting-associated protein 26A/B [K18466]
- VPS29 (129630023): vacuolar protein sorting-associated protein 29 [K18467]
- VPS35 (129632003): vacuolar protein sorting-associated protein 35 [K18468]
- ACTR3 (129646522): actin-related protein 3 [K18584]
- 129649803: actin-related protein 3 [K18584]
- ACTR3B (129659690): actin-related protein 3 [K18584]
- PRKCZ (129653139): atypical protein kinase C zeta type [K18952; EC 2.7.11.13]
- SPART (129624432): spartin [K19366]
- ZFYVE27 (129636564): protrudin [K19368]
- WIPF1 (129646266): WAS/WASL-interacting protein [K19475]
- WIPF2 (129649021): WAS/WASL-interacting protein [K19475]
- WIPF3 (129659264): WAS/WASL-interacting protein [K19475]
- IST1 (129632121): vacuolar protein sorting-associated protein IST1 [K19476]
- CBLC (129631181): E3 ubiquitin-protein ligase CBL-C [K22518; EC 2.3.2.27]
- DNM2 (129625834): dynamin 2 [K23484; EC 3.6.5.5]
- SMAD3 (129620931): mothers against decapentaplegic homolog 3 [K23605]
- WASL (129659453): neural Wiskott-Aldrich syndrome protein [K23612]
- CHMP4C (129627122): charged multivesicular body protein 4C [K24782]

Name of this pathway: Endocytosis - Bubalus kerabau (carabao)
KEGG pathway bke04144
Class: Cellular Processes > Transport and catabolism

Endocytosis is a mechanism for cells to remove ligands, nutrients, and plasma membrane (PM) proteins, and lipids from the cell surface, bringing them into the cell interior. Transmembrane proteins entering through clathrin-dependent endocytosis (CDE) have sequences in their cytoplasmic domains that bind to the APs (adaptor-related protein complexes) and enable their rapid removal from the PM. In addition to APs and clathrin, there are numerous accessory proteins including dynamin. Depending on the various proteins that enter the endosome membrane, these cargoes are sorted to distinct destinations. Some cargoes, such as nutrient receptors, are recycled back to the PM. Ubiquitylated membrane proteins, such as activated growth-factor receptors, are sorted into intraluminal vesicles and eventually end up in the lysosome lumen via multivesicular endosomes (MVEs). There are distinct mechanisms of clathrin-independent endocytosis (CIE) depending upon the cargo and the cell type.
